Pyruvate metabolism - Aquipseudomonas alcaligenes
KEGG pathway palc00620
Organism: Aquipseudomonas alcaligenes (Prokaryotes > Bacteria > other Gammaproteobacteria > Aquipseudomonas)
The steps and any description are KEGG's general ones. This genome's genes are matched to them by orthology.
Only part of this genome's gene assignments is listed here.
Class: Metabolism > Carbohydrate metabolism

## Pyruvate oxidation, pyruvate => acetyl-CoA (module M00307, complete in this genome)
Step 1: Pyruvate + Thiamin diphosphate => 2-(alpha-Hydroxyethyl)thiamine diphosphate. Pyruvate + Thiamin diphosphate <=> 2-(alpha-Hydroxyethyl)thiamine diphosphate + CO2 (R00014, EC 1.2.4.1). Catalysed by pyruvate dehydrogenase E1 component: aceE (A0T30_04680).
Step 2: 2-(alpha-Hydroxyethyl)thiamine diphosphate + Enzyme N6-(lipoyl)lysine <=> [Dihydrolipoyllysine-residue acetyltransferase] S-acetyldihydrolipoyllysine + Thiamin diphosphate (R03270, EC 1.2.4.1). Catalysed by pyruvate dehydrogenase E1 component: aceE.
Step 3: [Dihydrolipoyllysine-residue acetyltransferase] S-acetyldihydrolipoyllysine <=> Acetyl-CoA + Enzyme N6-(dihydrolipoyl)lysine. Acetyl-CoA + Enzyme N6-(dihydrolipoyl)lysine <=> CoA + [Dihydrolipoyllysine-residue acetyltransferase] S-acetyldihydrolipoyllysine (R02569, EC 2.3.1.12). Catalysed by pyruvate dehydrogenase E2 component (dihydrolipoyllysine-residue acetyltransferase): A0T30_04675.
Alternative to steps 1-3: Pyruvate => Acetyl-CoA. Pyruvate + CoA + NAD+ <=> Acetyl-CoA + CO2 + NADH + H+ (R00209, EC 1.2.1.104). Catalysed by pyruvate dehydrogenase E1 component: aceE; dihydrolipoyl dehydrogenase: A0T30_11990; pyruvate dehydrogenase E2 component (dihydrolipoyllysine-residue acetyltransferase): A0T30_04675.
Step 4: Enzyme N6-(dihydrolipoyl)lysine <=> Enzyme N6-(lipoyl)lysine. Enzyme N6-(dihydrolipoyl)lysine + NAD+ <=> Enzyme N6-(lipoyl)lysine + NADH + H+ (R07618, EC 1.8.1.4). Catalysed by dihydrolipoyl dehydrogenase: A0T30_11990.

## Phosphate acetyltransferase-acetate kinase pathway, acetyl-CoA => acetate (module M00579, complete in this genome)
Step 1: Acetyl-CoA <=> Acetyl phosphate. Acetyl-CoA + Orthophosphate <=> CoA + Acetyl phosphate (R00230, EC 2.3.1.8). Catalysed by phosphate acetyltransferase: A0T30_07545.
Step 2: Acetyl phosphate <=> Acetate. ATP + Acetate <=> ADP + Acetyl phosphate (R00315, EC 2.7.2.1). Catalysed by acetate kinase: A0T30_07550.

## C4-dicarboxylic acid cycle, NADP - malic enzyme type (module M00172, partly present)
Step 1: Phosphoenolpyruvate => Oxaloacetate. Orthophosphate + Oxaloacetate <=> H2O + Phosphoenolpyruvate + CO2 (R00345, EC 4.1.1.31). Catalysed by phosphoenolpyruvate carboxylase: A0T30_07135.
Step 2: Oxaloacetate <=> (S)-Malate. Reaction R00343.
Step 3: (S)-Malate <=> Pyruvate + CO2. (S)-Malate + NADP+ <=> Pyruvate + CO2 + NADPH + H+ (R00216, EC 1.1.1.40). Catalysed by malate dehydrogenase (oxaloacetate-decarboxylating)(NADP+): A0T30_04355.
Step 4: Pyruvate <=> Phosphoenolpyruvate. Reaction R00206.

## Further reactions
Pyruvate <=> Phosphoenolpyruvate. ATP + Pyruvate + H2O <=> AMP + Phosphoenolpyruvate + Orthophosphate (R00199, EC 2.7.9.2). Catalysed by pyruvate, water dikinase: A0T30_12280.
Phosphoenolpyruvate => Pyruvate. ATP + Pyruvate <=> ADP + Phosphoenolpyruvate (R00200, EC 2.7.1.40). Catalysed by pyruvate kinase: A0T30_16550.
Acetyl phosphate => Acetate. Acetyl phosphate + H2O <=> Acetate + Orthophosphate (R00317, EC 3.6.1.7). Catalysed by acylphosphatase: A0T30_16305.
Acetate <=> Acetyl adenylate. ATP + Acetate <=> Diphosphate + Acetyl adenylate (R00316, EC 6.2.1.1). Catalysed by acetyl-CoA synthetase: A0T30_14740, A0T30_18035.
Acetyl adenylate <=> Acetyl-CoA. Acetyl adenylate + CoA <=> AMP + Acetyl-CoA (R00236, EC 6.2.1.1). Catalysed by acetyl-CoA synthetase: A0T30_14740, A0T30_18035.
Acetyl-CoA => Acetoacetyl-CoA. 2 Acetyl-CoA <=> CoA + Acetoacetyl-CoA (R00238, EC 2.3.1.9). Catalysed by acetyl-CoA C-acetyltransferase: A0T30_07485, A0T30_14100, A0T30_18045.
Acetyl-CoA => (S)-Malate. (S)-Malate + CoA <=> Acetyl-CoA + H2O + Glyoxylate (R00472, EC 2.3.3.9). Catalysed by malate synthase: A0T30_04010.
Pyruvate => Oxaloacetate. ATP + Pyruvate + HCO3- <=> ADP + Orthophosphate + Oxaloacetate (R00344, EC 6.4.1.1). Catalysed by pyruvate carboxylase subunit A: A0T30_01440; pyruvate carboxylase subunit B: A0T30_01435.
Oxaloacetate => Pyruvate. Oxaloacetate <=> Pyruvate + CO2 (R00217, EC 4.1.1.112). Catalysed by oxaloacetate decarboxylase: A0T30_06335.
Acetate <=> Acetyl-CoA. Succinyl-CoA + Acetate <=> Acetyl-CoA + Succinate (R10343, EC 2.8.3.18). Catalysed by succinyl-CoA:acetate CoA-transferase: A0T30_01180.
Acetyl-CoA => Malonyl-CoA. ATP + Acetyl-CoA + HCO3- <=> ADP + Orthophosphate + Malonyl-CoA (R00742, EC 6.4.1.2). Catalysed by acetyl-CoA carboxylase, biotin carboxylase subunit: A0T30_06480; acetyl-CoA carboxylase carboxyl transferase subunit alpha: A0T30_07410; acetyl-CoA carboxylase carboxyl transferase subunit beta: A0T30_09470; acetyl-CoA carboxylase biotin carboxyl carrier protein: A0T30_06485.
Acetyl-CoA => alpha-Isopropylmalate. alpha-Isopropylmalate + CoA <=> Acetyl-CoA + 3-Methyl-2-oxobutanoic acid + H2O (R01213, EC 2.3.3.13). Catalysed by 2-isopropylmalate synthase: A0T30_17660.
(R)-Lactate <=> Pyruvate. (R)-Lactate + NAD+ <=> Pyruvate + NADH + H+ (R00704, EC 1.1.1.28). Catalysed by D-lactate dehydrogenase: A0T30_16445.
Oxaloacetate <=> Phosphoenolpyruvate. ATP + Oxaloacetate <=> ADP + Phosphoenolpyruvate + CO2 (R00341, EC 4.1.1.49). Catalysed by phosphoenolpyruvate carboxykinase (ATP): A0T30_03420.
Phosphoenolpyruvate => Pyruvate. Nucleoside triphosphate + Pyruvate <=> NDP + Phosphoenolpyruvate (R02320, EC 2.7.1.40). Catalysed by pyruvate kinase: A0T30_16550.
(S)-Malate <=> Fumarate. (S)-Malate <=> Fumarate + H2O (R01082, EC 4.2.1.2). Catalysed by fumarate hydratase, class I: A0T30_16570; fumarate hydratase, class II: A0T30_14955.
(S)-Malate <=> Oxaloacetate. (S)-Malate + FAD <=> Oxaloacetate + FADH2 (R01257, EC 1.1.5.4). Catalysed by malate dehydrogenase (quinone): A0T30_17250.
(S)-Lactate => Pyruvate. (S)-Lactate + 2 Ferricytochrome c <=> Pyruvate + 2 Ferrocytochrome c + 2 H+ (R00196, EC 1.1.2.3). Catalysed by L-lactate dehydrogenase (cytochrome): lldD (A0T30_18240).
Ethanol <=> Acetaldehyde. Ethanol + NADP+ <=> Acetaldehyde + NADPH + H+ (R00746, EC 1.1.1.2). Catalysed by alcohol/geraniol dehydrogenase (NADP+): A0T30_05300; alcohol dehydrogenase (NADP+): A0T30_17665.
Acetaldehyde <=> Acetate. Acetaldehyde + NADP+ + H2O <=> Acetate + NADPH + H+ (R00711, EC 1.2.1.-). Catalysed by aldehyde dehydrogenase: A0T30_04955.
Ethanol <=> Acetaldehyde. Ethanol + NAD+ <=> Acetaldehyde + NADH + H+ (R00754, EC 1.1.1.1). Catalysed by S-(hydroxymethyl)glutathione dehydrogenase / alcohol dehydrogenase: A0T30_17100; alcohol dehydrogenase, propanol-preferring: A0T30_01280.
(R)-S-Lactoylglutathione => (R)-Lactate. (R)-S-Lactoylglutathione + H2O <=> Glutathione + (R)-Lactate (R01736, EC 3.1.2.6). Catalysed by hydroxyacylglutathione hydrolase: A0T30_07520, A0T30_10620.
(R)-S-Lactoylglutathione <=> Methylglyoxal. (R)-S-Lactoylglutathione <=> Glutathione + Methylglyoxal (R02530, EC 4.4.1.5). Catalysed by lactoylglutathione lyase: A0T30_09975, A0T30_16790.

## Other genes on the map
A0T30_03175: isomerase/hydrolase [K29029; EC 5.3.2.2]

## Modules complete in this genome
Phosphate acetyltransferase-acetate kinase pathway, acetyl-CoA => acetate (M00579)
Pyruvate oxidation, pyruvate => acetyl-CoA (M00307)
